Organism: Actinomycetospora corticicola. Proteins placed by automatic annotation (unreviewed entries).

Sub-pathway: 1,4-dihydroxy-2-naphthoate from chorismate
Step 2 of 7: 2-succinyl-5-enolpyruvyl-6-hydroxy-3-cyclohexene-1-carboxylic-acid synthase (EC 2.2.1.9). Genes: menD (BJ983_003942, A0A7Y9J714)
  isochorismate + 2-oxoglutarate + H(+) = 5-enolpyruvoyl-6-hydroxy-2-succinyl-cyclohex-3-ene-1-carboxylate + CO2 [RHEA:25593]
Step 4 of 7: o-succinylbenzoate synthase (EC 4.2.1.113). Genes: menC (BJ983_005553, A0A7Y9E1V3)
  (1R,6R)-6-hydroxy-2-succinyl-cyclohexa-2,4-diene-1-carboxylate = 2-succinylbenzoate + H2O [RHEA:10196]
Step 6 of 7: 1,4-dihydroxy-2-naphthoyl-CoA synthase (EC 4.1.3.36). Genes: menB (BJ983_005550, A0A7Y9E1E5)
  2-succinylbenzoyl-CoA + H(+) = 1,4-dihydroxy-2-naphthoyl-CoA + H2O [RHEA:26562]

Pathway: 1,4-dihydroxy-2-naphthoate biosynthesis (quinol/quinone metabolism) in Actinomycetospora corticicola.
